# Protein biosynthesis > ribosome biogenesis > large ribosomal subunit (LSU) > LSU processome > pre-60S ribosomal subunit nuclear assembly > regulatory GTPase (NUG2)

Organism: Chara braunii
Source: MapMan bin assignment (PLAZA 5.0)

Genes assigned to this bin (1):
- CBR_g28541

Identifier: 17.1.2.2.1.15
Parent bin: Protein biosynthesis > ribosome biogenesis > large ribosomal subunit (LSU) > LSU processome > pre-60S ribosomal subunit nuclear assembly
